One subsystem of EMBL GEMs Desulfamplus magnetovallimortis, a genome-scale metabolic model of Desulfamplus magnetovallimortis: 12 reactions and 9 genes.
The model file names no subsystems; reactions are grouped by the subsystem or pathway that their identifiers have in BiGG, VMH, KEGG or MetaCyc, so a group may be only a fragment of its pathway.

- 3-Methylbutanoic acid [extracellular space] <=> 3-Methylbutanoic acid [periplasm]. 3-methylbutanoic acid transport via diffusion (extracellular to periplasm), encoded by WP_080801970.1.
- Arsenate [extracellular space] <=> Arsenate [periplasm]. Arsenate transporter (extracellular to periplasm), encoded by WP_080801970.1.
- Butanol [extracellular space] <=> Butanol [periplasm]. Butanol transport via diffusion (extracellular to periplasm), encoded by WP_080801970.1.
- Fe-enterobactin [extracellular space] + H+ [periplasm] => H+ [cytosol] + Fe-enterobactin [periplasm]. Fe-enterobactin transport via ton system (extracellular), encoded by (WP_080802899.1 and WP_080802902.1 and WP_080806801.1) or (WP_080802899.1 and WP_080802902.1 and WP_080804539.1 and WP_080806801.1).
- Guanine [extracellular space] <=> Guanine [periplasm]. Guanine transport via diffusion (extracellular to periplasm), encoded by WP_080801970.1.
- 4-Hydroxyphenylacetate [extracellular space] <=> 4-Hydroxyphenylacetate [periplasm]. 4-hydroxyphenylacetate transport via diffusion (extracellular to periplasm), no gene assigned.
- KDO(2)-lipid IV(A) [periplasm] => KDO(2)-lipid IV(A) [extracellular space]. KDO(2)-lipid IV A transport via vector (periplasm to extracellular), no gene assigned.
- Oxalate [extracellular space] <=> Oxalate [periplasm]. Oxalate:Formate antiporter (extracellular to periplasm), encoded by WP_080801970.1.
- Protoheme [periplasm] => Protoheme [extracellular space]. Protoheme transport irreversible out via diffusion (periplasm to extracellular), no gene assigned.
- 1-Propanol [extracellular space] <=> 1-Propanol [periplasm]. Propanol transport via diffusion (extracellular to periplasm), encoded by WP_080801970.1.
- H+ [periplasm] + Salmochelin-S4-Fe-III [extracellular space] => H+ [cytosol] + Salmochelin-S4-Fe-III [periplasm]. Salmochelin S4 Fe III transport via ton system extracellular, encoded by (WP_080797808.1 and WP_080802899.1 and WP_080802902.1 and WP_080806801.1) or (WP_080797825.1 and WP_080802899.1 and WP_080802902.1 and WP_080806801.1) or (WP_080802026.1 and WP_080802899.1 and WP_080802902.1 and WP_080806801.1) or (WP_080802899.1 and WP_080802902.1 and WP_080806801.1 and WP_087881712.1).
- Toluene [extracellular space] <=> Toluene [periplasm]. Toluene  outer membrane porin transport, encoded by WP_080801970.1.

Genes: WP_080801970.1, WP_080802899.1, WP_080802902.1, WP_080806801.1, WP_080804539.1, WP_080797808.1, WP_080797825.1, WP_080802026.1, WP_087881712.1

Subsystem: Transport, Outer Membrane